One subsystem of EMBL GEMs Curvibacter lanceolatus ATCC 14669, a genome-scale metabolic model of Curvibacter lanceolatus ATCC 14669: 104 reactions and 107 genes.
The model file names no subsystems; reactions are grouped by the subsystem or pathway that their identifiers have in BiGG, VMH, KEGG or MetaCyc, so a group may be only a fragment of its pathway.

1. 2-dehydro-D-gluconate reductase (NADH)
   H+ + NADH + 2-Dehydro-D-gluconate => D-Gluconate + NAD+  (cytosol)
   Genes: WP_019572382.1 or WP_031256501.1

2. 5-dehydro-D-gluconate reductase, EC 1.1.1.69
   5-Dehydro-D-gluconate + H+ + NADPH <=> D-Gluconate + NADP+  (cytosol)
   Genes: WP_031255313.1

3. Gluconokinase, EC 2.7.1.12
   ATP + D-Gluconate => 6-Phospho-D-gluconate + ADP + H+  (cytosol)
   Genes: WP_019574188.1

4. 2-dehydro-D-gluconate reductase (NADPH), EC 1.1.1.215
   H+ + NADPH + 2-Dehydro-D-gluconate => D-Gluconate + NADP+  (cytosol)
   Genes: WP_019572382.1 or WP_031256501.1

5. 2hh24dd hydratase
   H2O + 2-Hydroxyhepta-2-4-dienedioate => 2,4-Dihydroxyhept-2-enedioate  (cytosol)
   Genes: WP_019573554.1

6. 2,4-dihydroxyhept-2-ene-1,7-dioic acid aldolase, EC 4.1.2.52
   2,4-Dihydroxyhept-2-enedioate => Pyruvate + Succinic semialdehyde  (cytosol)
   Genes: WP_019578038.1 or (WP_019573981.1 and WP_019578038.1)

7. Methylisocitrate lyase, EC 4.1.3.30
   Methylisocitrate <=> Pyruvate + Succinate  (cytosol)
   Genes: WP_019577392.1 or WP_031253868.1

8. 3-oxoacid CoA-transferase (Succinyl-CoA: 3-methylbutanoate)
   Succinyl-CoA + 3-Methylbutanoic acid <=> Succinate + Isovaleryl-CoA  (cytosol)
   Genes: WP_019572620.1

9. 4-methyl-2-oxopentaoate dehydrogenase (ferredoxin)
   4-Methyl-2-oxopentanoate + CoA + Ferredoxin (oxidized form 4:2) <=> CO2 + H+ + Isovaleryl-CoA + Ferredoxin (reduced form 4:2)  (cytosol)

10. Propanoyl-CoA: succinate CoA-transferase, EC 2.8.3.1
   Propanoyl-CoA + Succinate => Propionate (n-C3:0) + Succinyl-CoA  (cytosol)
   Genes: WP_019574157.1

11. Acetate-CoA ligase (ADP-forming), EC 6.2.1.13
   ATP + CoA + Propionate (n-C3:0) => ADP + Phosphate + Propanoyl-CoA  (cytosol)
   Genes: WP_031253859.1 or WP_031256038.1

12. 2-methylcitrate synthase, EC 2.3.3.5
   H2O + Oxaloacetate + Propanoyl-CoA => 2-Methylcitrate + CoA + H+  (cytosol)
   Genes: WP_019572604.1

13. 2-methylcitrate dehydratase, EC 4.2.1.79
   2-Methylcitrate => Cis-2-Methylaconitate + H2O  (cytosol)

14. 2-methylisocitrate dehydratase, EC 4.2.1.99
   Cis-2-Methylaconitate + H2O <=> Methylisocitrate  (cytosol)
   Genes: WP_019572605.1 or WP_019574368.1

15. Methylmalonyl-CoA mutase
   Succinyl-CoA => (S)-Methylmalonyl-CoA  (cytosol)
   Genes: WP_019577067.1

16. Methylmalonyl-CoA decarboxylase, EC 4.1.1.9
   H+ + (S)-Methylmalonyl-CoA => CO2 + Propanoyl-CoA  (cytosol)

17. Methylmalonyl-CoA epimerase, EC 5.1.99.1
   (R)-Methylmalonyl-CoA <=> (S)-Methylmalonyl-CoA  (cytosol)
   Genes: WP_019575693.1

18. Methylmalonyl-CoA mutase, EC 5.4.99.2
   Succinyl-CoA => (R)-Methylmalonyl-CoA  (cytosol)
   Genes: WP_019577067.1

19. 3-hydroxycinnamate hydroxylase, EC 1.14.13.127
   3-hydroxycinnamic acid + H+ + NADH + O2 => 2,3-dihydroxicinnamic acid + H2O + NAD+  (cytosol)
   Genes: WP_019572552.1

20. 2,3-dihydroxycinnamate 1,2-dioxygenase, EC 1.13.11.16
   2,3-dihydroxicinnamic acid + O2 => H+ + 2-hydroxy-6-ketononatrienedioate  (cytosol)

21. 2-hydroxy-6-ketononotrienedioate hydrolase, EC 3.7.1.14
   H2O + 2-hydroxy-6-ketononatrienedioate => Fumarate + H+ + 2-Oxopent-4-enoate  (cytosol)
   Genes: WP_031253854.1

22. 2-oxopent-4-enoate hydratase, EC 4.2.1.80
   H2O + 2-Oxopent-4-enoate => 4-Hydroxy-2-oxopentanoate  (cytosol)
   Genes: WP_019573554.1 or WP_019574347.1 or WP_019574348.1

23. 3-(3-hydroxy-phenyl)propionate hydroxylase, EC 1.14.13.127
   3-(3-hydroxy-phenyl)propionate + H+ + NADH + O2 => 3-(2,3-Dihydroxyphenyl)propanoate + H2O + NAD+  (cytosol)
   Genes: WP_019572552.1

24. 2,3-dihydroxypheylpropionate 1,2-dioxygenase, EC 1.13.11.16
   3-(2,3-Dihydroxyphenyl)propanoate + O2 => H+ + 2-Hydroxy-6-oxonona-2,4-diene-1,9-dioate  (cytosol)

25. 2-hydroxy-6-ketonona-2,4-dienedioic acid hydrolase, EC 3.7.1.14
   H2O + 2-Hydroxy-6-oxonona-2,4-diene-1,9-dioate => H+ + 2-Oxopent-4-enoate + Succinate  (cytosol)
   Genes: WP_031253854.1

26. Arabinose-5-phosphate isomerase, EC 5.3.1.13
   D-Ribulose 5-phosphate <=> D-Arabinose 5-phosphate  (cytosol)
   Genes: WP_019573793.1

27. Alpha-amylase
   1,4-alpha-D-glucan => Maltohexaose  (cytosol)
   Genes: WP_019576320.1

28. Amylomaltase (maltohexaose), EC 2.4.1.25
   Maltose + Maltohexaose => D-Glucose + Maltoheptaose  (cytosol)
   Genes: WP_019573760.1

29. Maltodextrin phosphorylase (maltoheptaose), EC 2.4.1.1
   Maltoheptaose + Phosphate <=> D-Glucose 1-phosphate + Maltohexaose  (cytosol)

30. Maltodextrin phosphorylase (maltopentaose), EC 2.4.1.1
   Maltopentaose + Phosphate <=> D-Glucose 1-phosphate + Maltotetraose  (cytosol)

31. Maltodextrin phosphorylase (maltohexaose), EC 2.4.1.1
   Maltohexaose + Phosphate <=> D-Glucose 1-phosphate + Maltopentaose  (cytosol)

32. Phosphoglucomutase, EC 5.4.2.5
   D-Glucose 1-phosphate <=> D-Glucose 6-phosphate  (cytosol)
   Genes: WP_019577508.1 or WP_031255784.1

33. Alpha,alpha-trehalose-phosphate synthase (UDP-forming), EC 2.4.1.15
   D-Glucose 6-phosphate + UDPglucose => H+ + Alpha,alpha'-Trehalose 6-phosphate + UDP  (cytosol)
   Genes: WP_019574708.1

34. Trehalose-phosphatase, EC 3.1.3.12
   H2O + Alpha,alpha'-Trehalose 6-phosphate => Phosphate + Trehalose  (cytosol)
   Genes: WP_019574205.1

35. Maltose trehalose isomerase, EC 5.4.99.16
   Trehalose <=> Maltose  (cytosol)

36. Amylomaltase (maltotriose), EC 2.4.1.25
   Maltose + Maltotriose => D-Glucose + Maltotetraose  (cytosol)
   Genes: WP_019573760.1

37. Amylomaltase (maltotetraose), EC 2.4.1.25
   Maltose + Maltotetraose => D-Glucose + Maltopentaose  (cytosol)
   Genes: WP_019573760.1

38. Amylomaltase (maltopentaose), EC 2.4.1.25
   Maltose + Maltopentaose => D-Glucose + Maltohexaose  (cytosol)
   Genes: WP_019573760.1

39. Maltodextrin glucosidase (maltotetraose)
   H2O + Maltotetraose => D-Glucose + Maltotriose  (cytosol)

40. Maltodextrin glucosidase (maltotriose), EC 3.2.1.20
   H2O + Maltotriose => D-Glucose + Maltose  (cytosol)

41. N-acetylmuramate 6-phosphate hydrolase, EC 4.2.1.126
   N-acetylmuramate 6-phosphate + H2O => N-Acetyl-D-glucosamine 6-phosphate + D-Lactate  (cytosol)

42. N-acetylmannosamine 6-phosphate epimerase, EC 5.1.3.9
   N-Acetyl-D-mannosamine 6-phosphate <=> N-Acetyl-D-glucosamine 6-phosphate  (cytosol)

43. Alcohol dehydrogenase (methanol), EC 1.1.1.244
   Methanol + NAD+ <=> Formaldehyde + H+ + NADH  (cytosol)
   Genes: WP_019575493.1

44. Alcohol dehydrogenase (glycerol), EC 1.1.1.72
   D-Glyceraldehyde + H+ + NADH <=> Glycerol + NAD+  (cytosol)
   Genes: WP_019574356.1 or WP_019575493.1

45. Glycerol kinase, EC 2.7.1.30
   ATP + Glycerol => ADP + Glycerol 3-phosphate + H+  (cytosol)
   Genes: WP_019576365.1

46. Glycerol-3-phosphate dehydrogenase (NADP), EC 1.1.1.94
   Glycerol 3-phosphate + NADP+ <=> Dihydroxyacetone phosphate + H+ + NADPH  (cytosol)
   Genes: WP_019574007.1

47. Alkaline phosphatase, EC 3.1.3.2
   Dihydroxyacetone phosphate + H2O => Dihydroxyacetone + Phosphate  (cytosol)
   Genes: WP_019576902.1

48. Alcohol dehydrogenase (butanol), EC 1.1.1, 1.1.1.-
   NAD+ + Butanol <=> Butanal + H+ + NADH  (cytosol)
   Genes: WP_019575493.1

49. Aldehyde dehydrogenase (butanal, NAD)
   Butanal + H2O + NAD+ => Butyrate (n-C4:0) + 2 H+ + NADH  (cytosol)
   Genes: WP_019576593.1

50. Acetyl-CoA:butyrate-CoA transferase, EC 2.8.3.8
   Acetyl-CoA + Butyrate (n-C4:0) => Acetate + Butanoyl-CoA  (cytosol)
   Genes: WP_019574052.1 and WP_019575212.1

51. Aldehyde dehydrogenase (phenylacetaldehyde, NAD), EC 1.2.1.5
   H2O + NAD+ + Phenylacetaldehyde <=> 2 H+ + NADH + Phenylacetic acid  (cytosol)
   Genes: WP_019576593.1 or WP_027478643.1

52. Phenylacetate-CoA ligase, EC 6.2.1.30
   ATP + CoA + Phenylacetic acid => AMP + Phenylacetyl-CoA + Diphosphate  (cytosol)
   Genes: WP_019575058.1

53. Ring 1,2-phenylacetyl-CoA epoxidase (NADPH)
   H+ + NADPH + O2 + Phenylacetyl-CoA => H2O + NADP+ + Ring 1,2-epoxyphenylacetyl-CoA  (cytosol)

54. Ring 1,2-epoxyphenylacetyl-CoA isomerase (oxepin-CoA forming)
   Ring 1,2-epoxyphenylacetyl-CoA <=> 2-oxepin-2(3H)-ylideneacetyl-CoA  (cytosol)
   Genes: WP_019575060.1

55. Oxepin-CoA hydrolase/ 3-oxo-5,6-dehydrosuberyl-CoA semialdehyde dehydrogenase (NADP+)
   2-oxepin-2(3H)-ylideneacetyl-CoA + 2 H2O + NADP+ => 3-oxo-5,6-dehydrosuberyl-CoA + 2 H+ + NADPH  (cytosol)
   Genes: WP_019577089.1

56. 3-oxo-5,6-dehydrosuberyl-CoA thiolase, EC 2.3.1.223
   3-oxo-5,6-dehydrosuberyl-CoA + CoA => 2,3-dehydroadipyl-CoA + Acetyl-CoA  (cytosol)
   Genes: WP_019574050.1 and WP_019575060.1

57. 2,3-dehydroadipyl-CoA hydratase, EC 4.2.1.17
   2,3-dehydroadipyl-CoA + H2O <=> (3S)-3-Hydroxyadipyl-CoA  (cytosol)
   Genes: WP_019577086.1 or WP_084679808.1

58. 3-hydroxyadipyl-CoA dehydrogenase (NAD+), EC 1.1.1.35
   (3S)-3-Hydroxyadipyl-CoA + NAD+ <=> H+ + NADH + 3-Oxoadipyl-CoA  (cytosol)
   Genes: WP_019575910.1

59. Acetyl-CoA:hexanoate-CoA transferase, EC 2.8.3.8
   Acetyl-CoA + Hexanoate (n-C6:0) => Acetate + Hexanoyl-CoA (n-C6:0CoA)  (cytosol)
   Genes: WP_019574052.1 and WP_019575212.1

60. Aldehyde dehydrogenase (acetaldehyde, NAD), EC 1.2.1.5
   Acetaldehyde + H2O + NAD+ => Acetate + 2 H+ + NADH  (cytosol)
   Genes: WP_019572871.1 or WP_019576593.1 or WP_019577180.1 or WP_019577458.1 or WP_031255835.1

61. Aldehyde dehydrogenase (acetaldehyde, NADP), EC 1.2.1.5
   Acetaldehyde + H2O + NADP+ => Acetate + 2 H+ + NADPH  (cytosol)
   Genes: WP_019577180.1

62. Aldehyde dehydrogenase (propanal, NADP)
   H2O + NADP+ + Propanal => 2 H+ + NADPH + Propionate (n-C3:0)  (cytosol)
   Genes: WP_019577180.1

63. Allantoate amidohydrolase, EC 3.5.3.9
   Allantoate + 2 H+ + 2 H2O => CO2 + 2 Ammonium + (-)-Ureidoglycolate  (cytosol)
   Genes: WP_019574774.1

64. Altronate hydrolase, EC 4.2.1.7
   D-Altronate => 2-Dehydro-3-deoxy-D-gluconate + H2O  (cytosol)
   Genes: WP_019578004.1 or WP_031253745.1

65. 2-dehydro-3-deoxygluconokinase, EC 2.7.1.45
   2-Dehydro-3-deoxy-D-gluconate + ATP => 2-Dehydro-3-deoxy-D-gluconate 6-phosphate + ADP + H+  (cytosol)
   Genes: WP_019576438.1

66. N-acetyl-D-mannosamine kinase, EC 2.7.1.60
   N-Acetyl-D-mannosamine + ATP => N-Acetyl-D-mannosamine 6-phosphate + ADP + H+  (cytosol)
   Genes: WP_019576980.1

67. L-fucose isomerase, EC 5.3.1.3
   D Arabinose <=> D-Ribulose  (cytosol)
   Genes: WP_019578088.1

68. L-arabinose isomerase, EC 5.3.1.4
   L-Arabinose <=> L-Ribulose  (cytosol)

69. L-ribulokinase (L-ribulose), EC 2.7.1.16
   ATP + L-Ribulose => ADP + H+ + L-Ribulose 5-phosphate  (cytosol)

70. L-ribulose-phosphate 4-epimerase, EC 5.1.3.4
   L-Ribulose 5-phosphate <=> D-Xylulose 5-phosphate  (cytosol)
   Genes: WP_019573557.1 or WP_031254962.1

71. 3,5-cyclic-nucleotide phosphodiesterase
   H2O + Cyclic diguanosine monophosphate => H+ + 5-Phosphoguanylyl(3->5)guanosine  (cytosol)
   Genes: WP_019572670.1 or WP_019572693.1 or WP_019573077.1 or WP_019573791.1 or WP_019574280.1 or WP_019574320.1 or WP_019574725.1 or WP_019575119.1 or WP_019575751.1 or WP_019577367.1 or WP_019578233.1 or WP_031255130.1 or WP_084679448.1 or WP_084679605.1

72. Cytidine hydrolase, EC 3.2.2.8
   Cytidine + H2O => Cytosine + D-Ribose  (cytosol)

73. Ribokinase, EC 2.7.1.15
   ATP + D-Ribose => ADP + H+ + Alpha-D-Ribose 5-phosphate  (cytosol)

74. Phosphopentomutase, EC 5.4.2, 5.4.2.2, 5.4.2.7
   Alpha-D-Ribose 1-phosphate <=> Alpha-D-Ribose 5-phosphate  (cytosol)
   Genes: WP_019573757.1

75. D(-)-tartrate dehydratase, EC 4.2.1.81
   D-tartrate => H2O + Oxaloacetate  (cytosol)
   Genes: WP_019572883.1

76. Formyl-CoA Transferase, EC 2.8.3.16
   Formyl-CoA + Oxalate <=> Formate + Oxalyl-CoA  (cytosol)
   Genes: WP_019572997.1 or WP_031256226.1

77. Fructose-1-phosphate kinase, EC 2.7.1.56
   ATP + D-Fructose 1-phosphate => ADP + D-Fructose 1,6-bisphosphate + H+  (cytosol)
   Genes: WP_019572336.1

78. Glycerol-2-phosphate phosphatase, EC 3.1.3.19
   Glycerol 2-phosphate + H2O => Glycerol + Phosphate  (cytosol)
   Genes: WP_019577611.1

79. Galactarate dehydratase, EC 4.2.1.42
   D-Galactarate => 5-Dehydro-4-deoxy-D-glucarate + H2O  (cytosol)
   Genes: WP_019572385.1 or WP_019578004.1

80. 5-dehydro-4-deoxyglucarate aldolase, EC 4.1.2.20
   5-Dehydro-4-deoxy-D-glucarate => 2-Hydroxy-3-oxopropanoate + Pyruvate  (cytosol)

81. Hydroxypyruvate isomerase, EC 5.3.1.22
   Hydroxypyruvate <=> 2-Hydroxy-3-oxopropanoate  (cytosol)
   Genes: WP_019574762.1

82. Tartronate semialdehyde reductase, EC 1.1.1.60
   2-Hydroxy-3-oxopropanoate + H+ + NADH <=> (R)-Glycerate + NAD+  (cytosol)
   Genes: WP_019573810.1 or WP_019574761.1 or WP_019575763.1

83. L-galactonate oxidoreductase, EC 1.1.1.
   L-Galactonate + NAD+ => H+ + NADH + D-Tagaturonate  (cytosol)
   Genes: WP_019578002.1

84. Tagaturonate reductase, EC 1.1.1.58
   D-Altronate + NAD+ <=> H+ + NADH + D-Tagaturonate  (cytosol)
   Genes: WP_019578003.1

85. Glucarate dehydratase, EC 4.2.1.40
   D-Glucarate => 5-Dehydro-4-deoxy-D-glucarate + H2O  (cytosol)
   Genes: WP_019572925.1

86. Hexokinase (D-mannose:ATP), EC 2.7.1.7
   ATP + D-Mannose => ADP + H+ + D-Mannose 6-phosphate  (cytosol)

87. Phosphomannomutase, EC 5.4.2.8
   D-Mannose 1-phosphate <=> D-Mannose 6-phosphate  (cytosol)
   Genes: WP_019576816.1

88. Hexokinase (D-fructose:ATP), EC 2.7.1.4
   ATP + D-Fructose => ADP + D-Fructose 6-phosphate + H+  (cytosol)

89. Sorbitol-6-phosphate dehydrogenase, EC 1.1.1.140
   NAD+ + D-Sorbitol 6-phosphate <=> D-Fructose 6-phosphate + H+ + NADH  (cytosol)
   Genes: WP_019574341.1

90. Hydroxypyruvate reductase (NADH), EC 1.1.1.81
   H+ + Hydroxypyruvate + NADH => (R)-Glycerate + NAD+  (cytosol)
   Genes: WP_019572382.1 or WP_019572817.1 or WP_019574146.1 or WP_019576416.1 or WP_031256501.1

91. Hydroxypyruvate reductase (NADPH), EC 1.1.1.81
   H+ + Hydroxypyruvate + NADPH => (R)-Glycerate + NADP+  (cytosol)
   Genes: WP_019572382.1 or WP_019576416.1 or WP_031256501.1

92. Ketoinositol reductase
   Myo-Inositol + NADP+ <=> H+ + NADPH + 2-Inosose  (cytosol)
   Genes: WP_019575901.1

93. B-galactosidase, EC 3.2.1.23
   H2O + Lactose => D-Galactose + D-Glucose  (cytosol)
   Genes: WP_019575257.1

94. Galactokinase, EC 2.7.1.6
   ATP + D-Galactose <=> ADP + Alpha-D-Galactose 1-phosphate + H+  (cytosol)

95. B-galactosidase, EC 3.2.1.23
   H2O + Lactose => D-Galactose + D-Glucose  (periplasm)
   Genes: WP_019575257.1

96. Lactaldehyde dehydrogenase, EC 1.2.1.22
   H2O + L-Lactaldehyde + NAD+ => 2 H+ + L-Lactate + NADH  (cytosol)
   Genes: WP_019574356.1 or WP_019576593.1 or WP_019577180.1 or WP_031255835.1

97. Lacaldehyde reductase (S-propane-1,2-diol forming), EC 1.1.1.77
   H+ + L-Lactaldehyde + NADH <=> (S)-Propane-1,2-diol + NAD+  (cytosol)
   Genes: WP_019574449.1 or WP_019576536.1

98. Malate decarboxylating oxidoreductase (decarboxylating), EC 1.1.1.83
   D-Malate + NAD+ => CO2 + NADH + Pyruvate  (cytosol)
   Genes: WP_019574573.1 or WP_019578017.1

99. Phosphoglycolate phosphatase, EC 3.1.3.18
   2-Phosphoglycolate + H2O => Glycolate + Phosphate  (cytosol)
   Genes: WP_019577508.1 or WP_019578050.1

100. Glycolate oxidase
   Glycolate + Ubiquinone-8 => Glyoxylate + Ubiquinol-8  (cytosol)
   Genes: (WP_019573579.1 and WP_019575803.1) or (WP_019573577.1 and WP_019573579.1 and WP_019575803.1)

101. Glycolate oxidase
   Glycolate + Menaquinone 8 => Glyoxylate + Menaquinol 8  (cytosol)
   Genes: (WP_019573579.1 and WP_019575803.1) or (WP_019573577.1 and WP_019573579.1 and WP_019575803.1)

102. Glycolate oxidase
   2-Demethylmenaquinone 8 + Glycolate => 2-Demethylmenaquinol 8 + Glyoxylate  (cytosol)
   Genes: (WP_019573579.1 and WP_019575803.1) or (WP_019573577.1 and WP_019573579.1 and WP_019575803.1)

103. Taurine dioxygenase, EC 1.14.11.17
   2-Oxoglutarate + O2 + Taurine => Aminoacetaldehyde + CO2 + H+ + Sulfite + Succinate  (cytosol)
   Genes: WP_019572320.1 or WP_019574851.1 or WP_084679398.1

104. UDPglucose 4-epimerase, EC 5.1.3.2
   UDPglucose <=> UDPgalactose  (cytosol)
   Genes: WP_019573811.1 or WP_019575100.1 or WP_019576870.1 or WP_019577377.1

Subsystem: Alternate Carbon Metabolism